GMP biosynthesis via salvage pathway in Halomonas shengliensis

Class: Purine metabolism. Proteins placed by automatic annotation (unreviewed entries).

Sub-pathway: GMP from guanine
Step 1 of 1: hypoxanthine phosphoribosyltransferase (EC 2.4.2.8); xanthine phosphoribosyltransferase (EC 2.4.2.22). Genes: gpt (SAMN04487957_11149, A0A1H0M6U9)
  GMP + diphosphate = guanine + 5-phospho-alpha-D-ribose 1-diphosphate [RHEA:25424]
  IMP + diphosphate = hypoxanthine + 5-phospho-alpha-D-ribose 1-diphosphate [RHEA:17973]
  XMP + diphosphate = xanthine + 5-phospho-alpha-D-ribose 1-diphosphate [RHEA:10800]
